Organism: Coffea canephora
Source: MapMan bin assignment (PLAZA 5.0)

Glutamate family (37):
Cc02_g17240, Cc02_g24250, Cc11_g05210, Cc11_g15570, Cc08_g02610, Cc04_g04810, Cc07_g19550, Cc02_g08450, Cc07_g12910, Cc00_g30070, Cc00_g12840, Cc02_g14680, Cc02_g07340, Cc06_g18620, Cc11_g01850, Cc11_g02220, Cc02_g13610, Cc00_g25400, Cc10_g15890, Cc07_g17450, Cc02_g22990, Cc11_g05190, Cc00_g12600, Cc10_g16400, Cc01_g07560,
Cc05_g09480, Cc07_g16850, Cc11_g03830, Cc02_g32120, Cc00_g30170, Cc07_g17390, Cc07_g07170, Cc06_g02960, Cc03_g03750, Cc06_g05800, Cc04_g09100, Cc06_g02210

Aspartate family (48):
Cc00_g10470, Cc00_g28770, Cc01_g05790, Cc01_g14420, Cc01_g17410, Cc01_g19150, Cc02_g16620, Cc02_g17290, Cc02_g19320, Cc02_g23660, Cc02_g24860, Cc02_g25590, Cc03_g04100, Cc03_g04260, Cc03_g04270, Cc03_g07310, Cc03_g11000, Cc03_g12040, Cc03_g15310, Cc04_g01530, Cc04_g08310, Cc05_g07360, Cc05_g07390, Cc05_g08250, Cc05_g11940,
Cc05_g13680, Cc06_g03070, Cc06_g07310, Cc06_g11830, Cc06_g11880, Cc06_g12340, Cc06_g18900, Cc07_g01220, Cc07_g03590, Cc07_g07510, Cc07_g15230, Cc08_g01340, Cc08_g04960, Cc09_g04290, Cc10_g00510, Cc10_g04900, Cc10_g06220, Cc10_g06620, Cc10_g07820, Cc10_g08630, Cc11_g00240, Cc11_g06980, Cc11_g10170

Pyruvate family (13):
Cc02_g25590, Cc03_g06410, Cc03_g07310, Cc03_g15310, Cc04_g00730, Cc04_g12930, Cc05_g08250, Cc07_g07510, Cc08_g12220, Cc09_g04290, Cc10_g00510, Cc10_g07820, Cc11_g03270

Serine family (13):
Cc03_g03820, Cc03_g14430, Cc02_g19200, Cc05_g14780, Cc07_g11640, Cc09_g09310, Cc04_g00470, Cc11_g04830, Cc07_g11670, Cc03_g14410, Cc02_g22730, Cc04_g02110, Cc06_g11160

Shikimate family (34):
Cc00_g17040, Cc00_g20100, Cc00_g28210, Cc01_g09780, Cc01_g11680, Cc01_g14070, Cc01_g20200, Cc02_g05870, Cc02_g06410, Cc02_g06730, Cc02_g15610, Cc02_g24040, Cc02_g32950, Cc03_g02470, Cc04_g11110, Cc04_g12170, Cc05_g04350, Cc05_g13460, Cc06_g07760, Cc07_g01110, Cc07_g01950, Cc07_g03760, Cc07_g11060, Cc07_g14800, Cc07_g14820,
Cc07_g15560, Cc07_g16270, Cc08_g07910, Cc09_g01580, Cc09_g02030, Cc09_g02040, Cc10_g06820, Cc11_g05880, Cc11_g09840

MapMan bin: Amino acid metabolism > biosynthesis
Identifier: 4.1
Parent bin: Amino acid metabolism
Child terms with annotated genes: Amino acid metabolism > biosynthesis > glutamate family (37); Amino acid metabolism > biosynthesis > aspartate family (48); Amino acid metabolism > biosynthesis > pyruvate family (13); Amino acid metabolism > biosynthesis > serine family (13); Amino acid metabolism > biosynthesis > shikimate family (34)
